Organism: Calamus simplicifolius
Source: MapMan bin assignment (PLAZA 5.0)

Genes assigned to this bin (5):
CALSI_Maker00001328, CALSI_Maker00001329, CALSI_Maker00002053, CALSI_Maker00019869, CALSI_Maker00020677

MapMan bin: Secondary metabolism > phenolics > flavonoid biosynthesis > isoflavonoids > isoflavone synthase
Identifier: 9.2.2.9.1
Parent bin: Secondary metabolism > phenolics > flavonoid biosynthesis > isoflavonoids
